Proteasome - Debaryomyces hansenii
KEGG pathway dha03050
Organism: Debaryomyces hansenii (Eukaryotes > Fungi > Ascomycetes > Pichiomycetes)
Genes are placed on KEGG's reference pathway by orthology. The organism may not use every step.
Class: Genetic Information Processing > Folding, sorting and degradation

[Genes]
* DEHA2B07040g: DEHA2B07040p [K03033]
* DEHA2B15444g: DEHA2B15444p [K06693]
* DEHA2D13728g: DEHA2D13728p [K03035]
* DEHA2G17138g: DEHA2G17138p [K03036]
* DEHA2B06446g: DEHA2B06446p [K03037]
* DEHA2F18656g: DEHA2F18656p [K03038]
* DEHA2A01936g: DEHA2A01936p [K03039]
* DEHA2F25146g: DEHA2F25146p [K03030]
* DEHA2B09658g: DEHA2B09658p [K03031]
* DEHA2G13002g: DEHA2G13002p [K10881]
* DEHA2F05016g: DEHA2F05016p [K03029]
* DEHA2E16390g: DEHA2E16390p [K03028]
* DEHA2B11022g: DEHA2B11022p [K03032]
* DEHA2D12496g: DEHA2D12496p [K06691]
* DEHA2E07436g: DEHA2E07436p [K03061]
* DEHA2C04972g: DEHA2C04972p [K03062]
* DEHA2C09658g: DEHA2C09658p [K03066]
* DEHA2F14740g: DEHA2F14740p [K03064]
* DEHA2G13024g: DEHA2G13024p [K03065]
* DEHA2G04136g: DEHA2G04136p [K03063]
* DEHA2G02948g: DEHA2G02948p [K06699]
* DEHA2A08734g: DEHA2A08734p [K02730; EC 3.4.25.1]
* DEHA2A02860g: DEHA2A02860p [K02726; EC 3.4.25.1]
* DEHA2B13860g: DEHA2B13860p [K02728; EC 3.4.25.1]
* DEHA2F13904g: DEHA2F13904p [K02731; EC 3.4.25.1]
* DEHA2G23562g: DEHA2G23562p [K02729; EC 3.4.25.1]
* DEHA2G16676g: DEHA2G16676p [K02725; EC 3.4.25.1]
* DEHA2F09724g: DEHA2F09724p [K02727; EC 3.4.25.1]
* DEHA2C12034g: DEHA2C12034p [K02738; EC 3.4.25.1]
* DEHA2G05852g: DEHA2G05852p [K02739; EC 3.4.25.1]
* DEHA2C13222g: DEHA2C13222p [K02735; EC 3.4.25.1]
* DEHA2D13904g: DEHA2D13904p [K02734; EC 3.4.25.1]
* DEHA2F01496g: DEHA2F01496p [K02737; EC 3.4.25.1]
* DEHA2G17996g: DEHA2G17996p [K02732; EC 3.4.25.1]
* DEHA2F14322g: DEHA2F14322p [K02736; EC 3.4.25.1]
* DEHA2E08734g: DEHA2E08734p [K11599]
